Unsaturated Fatty Acid biosynthesis in Brachypodium distachyon

Organism: Brachypodium distachyon. PlantSEED functional roles with their genes and reactions; genes were assigned by protein similarity to curated Arabidopsis enzymes.

3-hydroxyacyl-[acyl-carrier-protein] dehydratase, FabZ form (EC 4.2.1.59)
  genes: Bradi3g18310.1
  R-3-hydroxy-cis-vaccenoyl-ACPs <=> H2O + a cis-vaccen-2-enoyl-[acp]
  (R)-3-Hydroxydecanoyl-[acyl-carrier protein] <=> H2O + Trans-D2-decenoyl-ACPs
  R-3-Hydroxypalmitoyl-ACPs <=> H2O + H+ + (2E)-Hexadecenoyl-[acp]
  D-3-Hydroxydodecanoyl-[acp] <=> H2O + (2E)-Dodecenoyl-[acp]
  3-Hydroxy-octanoyl-ACPs <=> H2O + (2E)-Octenoyl-[acp]
  D-3-Hydroxyhexanoyl-[acp] <=> H2O + (2E)-Hexenoyl-[acp]
  Beta-3-hydroxybutyryl-ACPs <=> H2O + Crotonyl-ACPs
  HMA <=> H2O + (2E)-Tetradecenoyl-[acp]
  R-3-hydroxystearoyl-ACPs <=> H2O + (2E)-Octadecenoyl-[acp]
3-oxoacyl-[acyl-carrier protein] reductase (EC 1.1.1.100)
  genes: Bradi5g07220.1, Bradi3g43850.1, Bradi4g39510.1
  NADP + (R)-3-Hydroxydecanoyl-[acyl-carrier protein] <=> NADPH + H+ + 3-oxodecanoyl-acp
  NADP + R-3-hydroxy-cis-vaccenoyl-ACPs <=> NADPH + H+ + 3-oxo-cis-vaccenoyl-ACPs
  NADPH + H+ + Acetoacetyl-ACP <=> NADP + Beta-3-hydroxybutyryl-ACPs
  NADP + D-3-Hydroxydodecanoyl-[acp] <=> NADPH + 3-oxododecanoyl-acp
  NADP + R-3-hydroxystearoyl-ACPs <=> NADPH + H+ + 3-Oxostearoyl-[acp]
  NADP + D-3-Hydroxyhexanoyl-[acp] <=> NADPH + 3-Oxohexanoyl-[acp]
  NADP + 3-Hydroxy-octanoyl-ACPs <=> NADPH + H+ + 3-oxooctanoyl-acp
  NADP + HMA <=> NADPH + 3-oxotetradecanoyl-acp
  NADP + R-3-Hydroxypalmitoyl-ACPs <=> NADPH + H+ + 3-oxohexadecanoyl-acp
Oleoyl-[acyl carrier protein] thioesterase (EC 3.1.2.14)
  genes: Bradi4g34500.1, Bradi1g51170.1, Bradi1g36950.1, Bradi2g13720.1, Bradi4g03210.1
  H2O + H+ + Oleoyl-ACPs <=> Oleate + ACP
  H2O + Cis-vaccenoyl-ACPs <=> H+ + ACP + (Z)-11-octadecenoic acid
3-oxoacyl-[acyl-carrier-protein] synthase, KASII (EC 2.3.1.179)
  genes: Bradi1g20860.1, Bradi1g60300.1
  2 H+ + Malonyl-CoA + Palmitoyl-ACP <=> CoA + CO2 + 3-Oxostearoyl-[acp]

Class: Fatty acids

MetaCyc pathways covered: palmitoleate biosynthesis II (plants and bacteria); cis-vaccenate biosynthesis